Lipopolysaccharide biosynthesis in Flavobacterium crassostreae

Class: Bacterial outer membrane biogenesis. Proteins placed by automatic annotation (unreviewed entries).

Member: 3-deoxy-8-phosphooctulonate synthase (EC 2.5.1.55). Genes: LPBF_01200 (A0A1B9E9K0)
  D-arabinose 5-phosphate + phosphoenolpyruvate + H2O = 3-deoxy-alpha-D-manno-2-octulosonate-8-phosphate + phosphate [RHEA:14053]
